Organism: Paracoccus aminophilus JCM 7686. Proteins placed by automatic annotation (unreviewed entries).

Member: D-alanine--D-alanine ligase (EC 6.3.2.4). Genes: ddl (JCM7686_0687, S5YRA1)
  2 D-alanine + ATP = D-alanyl-D-alanine + ADP + phosphate + H(+) [RHEA:11224]
Member: UDP-N-acetylmuramate dehydrogenase (EC 1.3.1.98). Genes: murB (JCM7686_0686, S5XWK1)
  UDP-N-acetyl-alpha-D-muramate + NADP(+) = UDP-N-acetyl-3-O-(1-carboxyvinyl)-alpha-D-glucosamine + NADPH + H(+) [RHEA:12248]
Member: glutamate racemase (EC 5.1.1.3). Genes: murI (JCM7686_2109, S5Y0E0)
  L-glutamate = D-glutamate [RHEA:12813]
Member: UDP-N-acetylmuramoyl-L-alanine--D-glutamate ligase (EC 6.3.2.9). Genes: murD (JCM7686_2545, S5YDT5)
  UDP-N-acetyl-alpha-D-muramoyl-L-alanine + D-glutamate + ATP = UDP-N-acetyl-alpha-D-muramoyl-L-alanyl-D-glutamate + ADP + phosphate + H(+) [RHEA:16429]
Member: UDP-N-acetylglucosamine 1-carboxyvinyltransferase (EC 2.5.1.7). Genes: murA (JCM7686_0829, S5Y998)
  phosphoenolpyruvate + UDP-N-acetyl-alpha-D-glucosamine = UDP-N-acetyl-3-O-(1-carboxyvinyl)-alpha-D-glucosamine + phosphate [RHEA:18681]
Member: UDP-N-acetylmuramate--L-alanine ligase (EC 6.3.2.8). Genes: murC (JCM7686_0682, S5YR96)
  UDP-N-acetyl-alpha-D-muramate + L-alanine + ATP = UDP-N-acetyl-alpha-D-muramoyl-L-alanine + ADP + phosphate + H(+) [RHEA:23372]
Member: UDP-N-acetylmuramoyl-L-alanyl-D-glutamate--2,6-diaminopimelate ligase (EC 6.3.2.13). Genes: murE (JCM7686_2548, S5YWP3)
  UDP-N-acetyl-alpha-D-muramoyl-L-alanyl-D-glutamate + meso-2,6-diaminopimelate + ATP = UDP-N-acetyl-alpha-D-muramoyl-L-alanyl-gamma-D-glutamyl-meso-2,6-diaminopimelate + ADP + phosphate + H(+) [RHEA:23676]
Member: peptidoglycan glycosyltransferase (EC 2.4.99.28). Genes: JCM7686_1348 (S5XMC0), JCM7686_0443 (S5XR82), mrdB (JCM7686_1609, S5XZ31), JCM7686_0509 (S5Y8G8), mtgA (JCM7686_3022, S5YF36)
  [GlcNAc-(1->4)-Mur2Ac(oyl-L-Ala-gamma-D-Glu-L-Lys-D-Ala-D-Ala)](n)-di-trans,octa-cis-undecaprenyl diphosphate + beta-D-GlcNAc-(1->4)-Mur2Ac(oyl-L-Ala-gamma-D-Glu-L-Lys-D-Ala-D-Ala)-di-trans,octa-cis-undecaprenyl diphosphate = [GlcNAc-(1->4)-Mur2Ac(oyl-L-Ala-gamma-D-Glu-L-Lys-D-Ala-D-Ala)](n+1)-di-trans,octa-cis-undecaprenyl diphosphate + di-trans,octa-cis-undecaprenyl diphosphate + H(+) [RHEA:23708]
Member: UDP-N-acetylmuramoyl-tripeptide--D-alanyl-D-alanine ligase (EC 6.3.2.10). Genes: murF (JCM7686_2547, S5Y1M9)
  D-alanyl-D-alanine + UDP-N-acetyl-alpha-D-muramoyl-L-alanyl-gamma-D-glutamyl-meso-2,6-diaminopimelate + ATP = UDP-N-acetyl-alpha-D-muramoyl-L-alanyl-gamma-D-glutamyl-meso-2,6-diaminopimeloyl-D-alanyl-D-alanine + ADP + phosphate + H(+) [RHEA:28374]
Member: phospho-N-acetylmuramoyl-pentapeptide-transferase (EC 2.7.8.13). Genes: mraY (JCM7686_2546, S5XQG6)
  UDP-N-acetyl-alpha-D-muramoyl-L-alanyl-gamma-D-glutamyl-meso-2,6-diaminopimeloyl-D-alanyl-D-alanine + di-trans,octa-cis-undecaprenyl phosphate = di-trans,octa-cis-undecaprenyl diphospho-N-acetyl-alpha-D-muramoyl-L-alanyl-D-glutamyl-meso-2,6-diaminopimeloyl-D-alanyl-D-alanine + UMP [RHEA:28386]
Member: undecaprenyldiphospho-muramoylpentapeptide beta-N-acetylglucosaminyltransferase (EC 2.4.1.227). Genes: murG (JCM7686_0681, S5XWJ7)
  di-trans,octa-cis-undecaprenyl diphospho-N-acetyl-alpha-D-muramoyl-L-alanyl-D-glutamyl-meso-2,6-diaminopimeloyl-D-alanyl-D-alanine + UDP-N-acetyl-alpha-D-glucosamine = di-trans,octa-cis-undecaprenyl diphospho-[N-acetyl-alpha-D-glucosaminyl-(1->4)]-N-acetyl-alpha-D-muramoyl-L-alanyl-D-glutamyl-meso-2,6-diaminopimeloyl-D-alanyl-D-alanine + UDP + H(+) [RHEA:31227]
Other members. Genes: JCM7686_1623 (S5XN48), JCM7686_pAMI8p134 (S5XVW2), JCM7686_3161 (S5XY16), murJ (JCM7686_2044, S5Y093), JCM7686_3084 (S5Y2Z9), JCM7686_3405 (S5Y3X6), JCM7686_0454 (S5Y8D0), JCM7686_1492 (S5YB04), JCM7686_2982 (S5YEX2), JCM7686_pAMI5p122 (S5YI85), JCM7686_0752 (S5YRG7), JCM7686_2670 (S5YWY3), JCM7686_2985 (S5YXU8)

Pathway: peptidoglycan biosynthesis (cell wall biogenesis) in Paracoccus aminophilus JCM 7686.
